# Hallux Varus

Organism: Mus musculus
Source: Rat Genome Database disease ontology annotations
Evidence codes: ISO sequence orthology

Displacement of the great toe (HALLUX) towards the midline or away from the other TOES. It can be congenital or acquired.

Genes annotated directly (2):
- Champ1 (chromosome alignment maintaining phosphoprotein 1): ISO from ClinVar PMID:25741868
- Fbn1 (fibrillin 1): ISO from ClinVar PMID:25741868

Identifier: DOID:9002707
Synonyms: Metatarsus Primus Varus
Parent terms: is a Foot Deformities
